Pathway: Arginine and proline metabolism - Maribellus comscasis
KEGG pathway mcos00330
Organism: Maribellus comscasis (Prokaryotes > Bacteria > Bacteroidota > Maribellus)
Projected from a reference pathway through KEGG orthologs, so not all of it need apply to this organism.
Class: Metabolism > Amino acid metabolism

## Proline metabolism (module M00972, complete in this genome)
1) L-Ornithine <=> L-Glutamate 5-semialdehyde. L-Ornithine + 2-Oxoglutarate <=> L-Glutamate 5-semialdehyde + L-Glutamate (R00667, EC 2.6.1.13). Catalysed by ornithine--oxo-acid transaminase: rocD (GM418_24735).
2) L-Glutamate 5-semialdehyde <=> (S)-1-Pyrroline-5-carboxylate. L-Glutamate 5-semialdehyde <=> (S)-1-Pyrroline-5-carboxylate + H2O (R03314). Non-enzymatic.
3) (S)-1-Pyrroline-5-carboxylate <=> L-Proline. L-Proline + NAD+ <=> (S)-1-Pyrroline-5-carboxylate + NADH + H+ (R01248, EC 1.5.1.2). Catalysed by pyrroline-5-carboxylate reductase: proC (GM418_17260). Alternatively: L-Proline + NADP+ <=> (S)-1-Pyrroline-5-carboxylate + NADPH + H+ (R01251, EC 1.5.1.2). Catalysed by pyrroline-5-carboxylate reductase: proC.
4) L-Proline => (S)-1-Pyrroline-5-carboxylate. L-Proline + Quinone <=> (S)-1-Pyrroline-5-carboxylate + Hydroquinone (R01253, EC 1.5.5.2). Catalysed by proline dehydrogenase: GM418_16880.

## Proline biosynthesis, glutamate => proline (module M00015, complete in this genome)
1) L-Glutamate => L-Glutamyl 5-phosphate. ATP + L-Glutamate <=> ADP + L-Glutamyl 5-phosphate (R00239, EC 2.7.2.11). Catalysed by glutamate 5-kinase: proB (GM418_17265).
2) L-Glutamyl 5-phosphate => L-Glutamate 5-semialdehyde. L-Glutamate 5-semialdehyde + Orthophosphate + NADP+ <=> L-Glutamyl 5-phosphate + NADPH + H+ (R03313, EC 1.2.1.41). Catalysed by glutamate-5-semialdehyde dehydrogenase: GM418_17270.
3) L-Glutamate 5-semialdehyde <=> (S)-1-Pyrroline-5-carboxylate. L-Glutamate 5-semialdehyde <=> (S)-1-Pyrroline-5-carboxylate + H2O (R03314). Non-enzymatic.
4) (S)-1-Pyrroline-5-carboxylate <=> L-Proline. Reaction R01251 (proC), as in step 3 of module M00972.

## Further reactions
* L-Arginine => Agmatine. L-Arginine <=> Agmatine + CO2 (R00566, EC 4.1.1.19). Catalysed by arginine decarboxylase: GM418_24080.
* N4-Acetylaminobutanal => 4-Acetamidobutanoate. N4-Acetylaminobutanal + NAD+ + H2O <=> 4-Acetamidobutanoate + NADH + H+ (R05050, EC 1.2.1.3). Catalysed by aldehyde dehydrogenase (NAD+): GM418_12005.
* L-Glutamate 5-semialdehyde => L-Glutamate. L-Glutamate 5-semialdehyde + NADP+ + H2O <=> L-Glutamate + NADPH + H+ (R13148, EC 1.2.1.88). Catalysed by 1-pyrroline-5-carboxylate dehydrogenase: pruA (GM418_17510).
* 4-Guanidinobutanamide => 4-Guanidinobutanoate. 4-Guanidinobutanamide + H2O <=> 4-Guanidinobutanoate + Ammonia (R03180, EC 3.5.1.4). Catalysed by amidase: GM418_12670.
* Agmatine => N-Carbamoylputrescine. Agmatine + H2O <=> N-Carbamoylputrescine + Ammonia (R01416, EC 3.5.3.12). Catalysed by agmatine deiminase: GM418_24285, GM418_15155.
* N-Carbamoylputrescine => Putrescine. N-Carbamoylputrescine + H2O <=> Putrescine + CO2 + Ammonia (R01152, EC 3.5.1.53). Catalysed by N-carbamoylputrescine amidase: GM418_24280.
* 4-Aminobutyraldehyde => 4-Aminobutanoate. 4-Aminobutyraldehyde + NADP+ + H2O <=> 4-Aminobutanoate + NADPH + H+ (R01986, EC 1.2.1.3). Catalysed by aldehyde dehydrogenase (NAD+): GM418_12005.
* 4-Aminobutyraldehyde => 4-Aminobutanoate. 4-Aminobutyraldehyde + NAD+ + H2O <=> 4-Aminobutanoate + NADH + H+ (R02549, EC 1.2.1.3). Catalysed by aldehyde dehydrogenase (NAD+): GM418_12005.
* Putrescine => N-Acetylputrescine. Acetyl-CoA + Putrescine <=> CoA + N-Acetylputrescine (R01154, EC 2.3.1.57). Catalysed by diamine N-acetyltransferase: GM418_17555.
* Creatinine <=> Creatine. Creatinine + H2O <=> Creatine (R01884, EC 3.5.2.10). Catalysed by creatinine amidohydrolase: GM418_12050.
* L-Glutamate 5-semialdehyde => L-Glutamate. L-Glutamate 5-semialdehyde + NAD+ + H2O <=> L-Glutamate + NADH + H+ (R00245, EC 1.2.1.88). Catalysed by 1-pyrroline-5-carboxylate dehydrogenase: pruA.
* (S)-1-Pyrroline-5-carboxylate => L-Glutamate. (S)-1-Pyrroline-5-carboxylate + NAD+ + 2 H2O <=> L-Glutamate + NADH + H+ (R00707, EC 1.2.1.88). Catalysed by 1-pyrroline-5-carboxylate dehydrogenase: pruA.
* L-1-Pyrroline-3-hydroxy-5-carboxylate => Hydroxyproline. Hydroxyproline + NAD+ <=> L-1-Pyrroline-3-hydroxy-5-carboxylate + NADH + H+ (R03291, EC 1.5.1.2). Catalysed by pyrroline-5-carboxylate reductase: proC.
* Hydroxyproline => (S)-1-Pyrroline-5-carboxylate. Hydroxyproline <=> (S)-1-Pyrroline-5-carboxylate + H2O (R11819, EC 4.2.1.172). Catalysed by trans-4-hydroxy-L-proline dehydratase: GM418_11240.
* L-1-Pyrroline-3-hydroxy-5-carboxylate => Hydroxyproline. Hydroxyproline + NADP+ <=> L-1-Pyrroline-3-hydroxy-5-carboxylate + NADPH + H+ (R03293, EC 1.5.1.2). Catalysed by pyrroline-5-carboxylate reductase: proC.
* L-4-Hydroxyglutamate semialdehyde => L-erythro-4-Hydroxyglutamate. L-erythro-4-Hydroxyglutamate + NADH + H+ <=> L-4-Hydroxyglutamate semialdehyde + NAD+ + H2O (R05051, EC 1.2.1.88). Catalysed by 1-pyrroline-5-carboxylate dehydrogenase: pruA.
* L-erythro-4-Hydroxyglutamate => (4R)-4-Hydroxy-2-oxoglutarate. L-erythro-4-Hydroxyglutamate + 2-Oxoglutarate <=> (4R)-4-Hydroxy-2-oxoglutarate + L-Glutamate (R05052, EC 2.6.1.1). Catalysed by aspartate aminotransferase: GM418_09520, GM418_11230.
* L-erythro-4-Hydroxyglutamate => (4R)-4-Hydroxy-2-oxoglutarate. D-Aspartate + (4R)-4-Hydroxy-2-oxoglutarate <=> Oxaloacetate + L-erythro-4-Hydroxyglutamate (R05053, EC 2.6.1.21). Catalysed by D-alanine transaminase: dat (GM418_30855).
* L-1-Pyrroline-3-hydroxy-5-carboxylate => L-erythro-4-Hydroxyglutamate. L-1-Pyrroline-3-hydroxy-5-carboxylate + NAD+ + 2 H2O <=> L-erythro-4-Hydroxyglutamate + NADH + H+ (R04444, EC 1.2.1.88). Catalysed by 1-pyrroline-5-carboxylate dehydrogenase: pruA.
* L-1-Pyrroline-3-hydroxy-5-carboxylate => L-erythro-4-Hydroxyglutamate. L-1-Pyrroline-3-hydroxy-5-carboxylate + NADP+ + 2 H2O <=> L-erythro-4-Hydroxyglutamate + NADPH + H+ (R04445, EC 1.2.1.88). Catalysed by 1-pyrroline-5-carboxylate dehydrogenase: pruA.

## Modules complete in this genome
* Proline biosynthesis, glutamate => proline (M00015)
* Proline degradation, proline => glutamate (M00970)
* Proline metabolism (M00972)
